Protein homeostasis > autophagy > phagophore expansion > membrane shuttling > ATG9-2-18 membrane-recruiting complex > component ATG9
Calamus simplicifolius, MapMan bin assignment (PLAZA 5.0)

Identifier: 19.3.3.5.1.1
Parent bin: Protein homeostasis > autophagy > phagophore expansion > membrane shuttling > ATG9-2-18 membrane-recruiting complex

Genes assigned to this bin (2):
- CALSI_Maker00038646
- CALSI_Maker00018887
